Organism: Pedobacter psychrophilus. Proteins placed by automatic annotation (unreviewed entries).

Other members. Genes: A5893_08485 (A0A179DF69)

Pathway: N-acetylneuraminate metabolism (amino-sugar metabolism) in Pedobacter psychrophilus.
